Organism: Chlorocebus sabaeus
Source: Rat Genome Database Pathway Ontology annotations
Evidence codes: ISO sequence orthology

Genes annotated directly (8):
- FOLR1 (folate receptor alpha): ISO PMID:22108709
- SLC46A1 (solute carrier family 46 member 1): ISO PMID:22108709
- ALDH1L1 (aldehyde dehydrogenase 1 family member L1): ISO PMID:22353665
- MTR (5-methyltetrahydrofolate-homocysteine methyltransferase): ISO PMID:22108709
- MTRR (5-methyltetrahydrofolate-homocysteine methyltransferase reductase): ISO PMID:22108709
- MTHFR (methylenetetrahydrofolate reductase): ISO PMID:22108709
- MTHFD1 (methylenetetrahydrofolate dehydrogenase, cyclohydrolase and formyltetrahydrofolate synthetase 1): ISO PMID:22108709
- DHFR (dihydrofolate reductase): ISO PMID:22108709

Pathway: altered folate cycle metabolic pathway
Identifier: PW:0001208
Parent terms: is a altered folate metabolic pathway; is a folate cycle metabolic pathway
